Target: Fahd1
Organism: Mus musculus (translated from human by orthology)
Evidence: text mining, prediction, high-throughput screens or automatic expansion of pathway diagrams; not curated as such by hand
Identifier: Q8R0F8
Protein name: Oxaloacetate tautomerase FAHD1, mitochondrial

Text-mined or predicted regulation:
- Hif1a (Hypoxia-inducible factor 1-alpha) regulates transcription of Fahd1 [HTRIdb, PAZAR, DoRothEA confidence D; PMID 19828020]
- Transcription factors without a cited paper, each regulates transcription of Fahd1: Atf3, Nfe2, Usf1, Usf2 [ENCODE-proximal]; Cebpa, E2f4, Esr1, Ets1, Fos, Foxa1, Gata3, Hnf4a, Mitf, Tfap2c [PAZAR, DoRothEA confidence D]; Esr2 [ReMap, DoRothEA confidence D]